Organism: Setaria viridis

Inferred computationally, by protein orthology, from the curated rice pathway; names of forms and residue numbers follow that pathway's proteins.

Steps, following the curated links (steps without a link are placed after those that make their inputs):

Step 1: Carotene 7,8-desaturase
Equation: O2 + hydrogen donor + neurosporene => hydrogen acceptor + trans-lycopene + H2O
Takes place in: plastid stroma
Catalysed by: LOC117843813, 9,9'-di-cis-zeta-carotene desaturase activity (EC 1.3.5.6)
Where:
  trans-lycopene = lycopene
Leads to: step 2

Step 2: trans-lycopene->gamma-carotene
Equation: trans-lycopene => gamma-carotene
Takes place in: plastid stroma
Catalysed by: LOC117846878
Leads to: step 3

Step 3: gamma-carotene->beta-carotene
Equation: gamma-carotene => beta-carotene
Takes place in: plastid stroma
Catalysed by: LOC117846878

Step 4: zeaxanthin+NAD(P)H+H++O2->antheraxanthin+NAD(P)++H2O
Equation: zeaxanthin + NAD(P)H + O2 + H+ => antheraxanthin + NAD(P)+ + H2O
Takes place in: plastid stroma
Where:
  NAD(P)H = any of NADH, NADPH
  NAD(P)+ = any of NAD+, NADP+
Leads to: step 5

Step 5: antheraxanthin+NAD(P)H+H++O2->violaxanthin+NAD(P)++H2O
Equation: antheraxanthin + NAD(P)H + O2 + H+ => violaxanthin + NAD(P)+ + H2O
Takes place in: plastid stroma
Catalysed by: Homologues of zeaxanthin epoxidase (LOC_OS04G37619.1), zeaxanthin epoxidase activity (EC 1.14.15.21)
Where:
  violaxanthin = all-trans-violaxanthin
  Homologues of zeaxanthin epoxidase (LOC_OS04G37619.1) = any of LOC117863401, SEVIR_7G124900v2
Leads to: step 6

Step 6: violaxanthin+L-ascorbate->antheraxanthin+L-dehydro-ascorbate+H2O
Equation: violaxanthin + L-ascorbate => antheraxanthin + L-dehydro-ascorbate + H2O
Takes place in: plastid stroma
Catalysed by: Violaxanthin de-epoxidase [cytosol], violaxanthin de-epoxidase activity (EC 1.23.5.1)
Where:
  Violaxanthin de-epoxidase = any of LOC117857084, LOC117863445
Leads to: step 5

Step 7: Geranylgeranyl-diphosphate geranylgeranyltransferase
Equation: 2 geranylgeranyl diphosphate => prephytoene diphosphate + PPi
Takes place in: plastid stroma
Catalysed by: LOC117852649, 15-cis-phytoene synthase activity
Where:
  geranylgeranyl diphosphate = 2-trans,6-trans,10-trans-geranylgeranyl diphosphate
  prephytoene diphosphate = (1R,2R,3R)-prephytoene diphosphate
Leads to: step 8

Step 8: prephytoene diphosphate->phytoene+diphosphate
Equation: prephytoene diphosphate => phytoene + PPi
Takes place in: plastid stroma
Catalysed by: LOC117852649, 15-cis-phytoene synthase activity
Where:
  phytoene = all-trans-phytoene

Step 9: delta-carotene->alpha-carotene
Equation: delta-carotene => alpha-carotene
Takes place in: plastid stroma
Catalysed by: LOC117846878

Step 10: zeinoxanthin+NADPH+O2->lutein+NADP++H2O
Equation: zeinoxanthin + O2 + NADPH => lutein + H2O + NADP+
Takes place in: plastid stroma
Catalysed by: LOC117836012

Members (8): LOC117836012, LOC117843813, LOC117846878, LOC117852649, LOC117857084, LOC117863401, LOC117863445, SEVIR_7G124900v2

These steps make up the pathway: Carotenoid biosynthesis
Plant Reactome R-SVI-1119449; GO: carotenoid biosynthetic process (GO:0016117)

Parent pathway: Secondary metabolism